# Lysine biosynthesis - Thermococcus siculi
KEGG pathway tsl00300
Organism: Thermococcus siculi (Prokaryotes > Archaea > Methanobacteriota > Thermococcus)
Derived from the reference map by orthology, which does not show that the pathway is active here.
Class: Metabolism > Amino acid metabolism

Reactions
  2-Oxoadipate <=> L-2-Aminoadipate. L-2-Aminoadipate + 2-Oxoglutarate <=> 2-Oxoadipate + L-Glutamate (R01939, EC 2.6.1.39). Catalysed by 2-aminoadipate transaminase: A3L11_00725.
  L-Aspartate 4-semialdehyde => (2S,4S)-4-Hydroxy-2,3,4,5-tetrahydrodipicolinate. L-Aspartate 4-semialdehyde + Pyruvate <=> (2S,4S)-4-Hydroxy-2,3,4,5-tetrahydrodipicolinate + H2O (R10147, EC 4.3.3.7). Catalysed by 4-hydroxy-tetrahydrodipicolinate synthase: A3L11_07225, A3L11_09650.
  N-Succinyl-LL-2,6-diaminoheptanedioate => LL-2,6-Diaminoheptanedioate. N-Succinyl-LL-2,6-diaminoheptanedioate + H2O <=> Succinate + LL-2,6-Diaminoheptanedioate (R02734, EC 3.5.1.18). Catalysed by succinyl-diaminopimelate desuccinylase: A3L11_03320.
  L-Homoserine <=> L-Aspartate 4-semialdehyde. L-Homoserine + NAD+ <=> L-Aspartate 4-semialdehyde + NADH + H+ (R01773, EC 1.1.1.3). Catalysed by homoserine dehydrogenase: A3L11_04580.
  L-Homoserine <=> L-Aspartate 4-semialdehyde. L-Homoserine + NADP+ <=> L-Aspartate 4-semialdehyde + NADPH + H+ (R01775, EC 1.1.1.3). Catalysed by homoserine dehydrogenase: A3L11_04580.
